A KEGG organism pathway
Organism: Camellia sinensis (tea plant) (Eukaryotes > Plants > Eudicots > Tea family)
Derived from the reference map by orthology, which does not show that the pathway is active here.

Reaction sequence 1
Step 1: Nitrate => Nitrite. Nitrite + NAD+ + H2O <=> Nitrate + NADH + H+ (R00794, EC 1.7.1.1, 1.7.1.2). Catalysed by nitrate reductase (NAD(P)H): 114286364. Alternatively: Nitrite + NADP+ + H2O <=> Nitrate + NADPH + H+ (R00796, EC 1.7.1.2, 1.7.1.3). Catalysed by nitrate reductase (NAD(P)H): 114286364.
Step 2: Nitrite => Ammonia. Ammonia + 2 H2O + 6 Oxidized ferredoxin <=> Nitrite + 6 Reduced ferredoxin + 6 H+ (R00790, EC 1.7.7.1). Catalysed by ferredoxin-nitrite reductase: NIR1 (114277041).

Further reactions
Ammonia => L-Glutamine. ATP + L-Glutamate + Ammonia <=> ADP + Orthophosphate + L-Glutamine (R00253, EC 6.3.1.2). Catalysed by glutamine synthetase: 114264211, 114266034, 114271232, 114305687, 114310255, GS2 (114316917), 114323283.
L-Glutamine => L-Glutamate. 2 L-Glutamate + 2 Oxidized ferredoxin <=> L-Glutamine + 2-Oxoglutarate + 2 Reduced ferredoxin + 2 H+ (R00021, EC 1.4.7.1). Catalysed by glutamate synthase (ferredoxin): 114293314.
L-Glutamate <=> Ammonia. L-Glutamate + NAD+ + H2O <=> 2-Oxoglutarate + Ammonia + NADH + H+ (R00243, EC 1.4.1.3). Catalysed by glutamate dehydrogenase (NAD(P)+): 114292754, 114292756, 114302347, GDH1 (114308783), 114314260, 114319915.
L-Glutamate <=> Ammonia. L-Glutamate + NADP+ + H2O <=> 2-Oxoglutarate + Ammonia + NADPH + H+ (R00248, EC 1.4.1.3, 1.4.1.4). Catalysed by glutamate dehydrogenase (NAD(P)+): 114292754, 114292756, 114302347, GDH1, 114314260, 114319915; glutamate dehydrogenase (NADP+): 114283566.
L-Glutamine => L-Glutamate. 2 L-Glutamate + NAD+ <=> L-Glutamine + 2-Oxoglutarate + NADH + H+ (R00093, EC 1.4.1.14). Catalysed by glutamate synthase (NADH): 114285508, 114310758.
CO2 => HCO3-. HCO3- + H+ <=> CO2 + H2O (R10092, EC 4.2.1.1). Catalysed by carbonic anhydrase: 114263433, 114277262, 114280125, 114281431, 114293224, 114297011, 114301004, BCA5 (114310655), 114320792; carbonic anhydrase: 114262665, 114269467, 114269829, 114269838, 114269868, 114269870, 114269900, 114274365, 114284619, 114296000, 114301062, 114301063, 114305472, 114312904, 114315997.
Formamide => Ammonia + Formate. Formamide + H2O <=> Formate + Ammonia (R00524, EC 3.5.1.49). Catalysed by formamidase: 114318165.

Other genes on the map
114276742: high affinity nitrate transporter 2.4-like [K02575]
114276793: high affinity nitrate transporter 2.4-like [K02575]
114277111: high affinity nitrate transporter 2.5-like [K02575]
114286480: high affinity nitrate transporter 2.5-like [K02575]
114313602: high affinity nitrate transporter 2.5-like [K02575]
NRT2.7 (114316284): high affinity nitrate transporter 2.7 [K02575]

Compounds on the reference map, across all species
Oxygen; CO2; Ammonia; L-Glutamate; Formate; L-Glutamine; Nitrite; Carbamoyl phosphate; Hydroxylamine; Nitrate; HCO3-; Formamide; Nitric oxide; Nitrogen; Nitrile; Nitrous oxide; Cyanate; Carbamate; Hydrazine; Nitroalkane

This pathway is Nitrogen metabolism - Camellia sinensis (tea plant).
KEGG pathway csin00910
Class: Metabolism > Energy metabolism

The biological process of the nitrogen cycle is a complex interplay among different microorganisms catalyzing different reactions, where nitrogen is found in various oxidation states ranging from +5 in nitrate to -3 in ammonia. The core nitrogen cycle involves four reduction pathways and two oxidation pathways. Nitrogen fixation is the process of reducing atmospheric molecular nitrogen to ammonia, a biologically useful reduced form incorporated into amino acids and other vital compounds. The ability of fixing atmospheric nitrogen by the nitrogenase enzyme complex is present in restricted prokaryotes (diazotrophs). The other reduction pathways are assimilatory nitrate reduction and dissimilatory nitrate reduction both for conversion to ammonia, and denitrification. Denitrification is a respiration in which nitrate or nitrite is reduced as a terminal electron acceptor under low oxygen or anoxic conditions, producing gaseous nitrogen compounds (N2, NO and N2O) to the atmosphere. The two oxidation pathways are nitrification and anaerobic ammonium oxidation (anammox). Nitrification is the oxidation of ammonia (NH3) with oxygen into nitrite followed by the oxidation of nitrite into nitrate. The first step is performed by ammonia-oxidizing microorganisms (e.g., Nitrosomonas and Nitrosococcus) and the second step by nitrite-oxidizing microorganisms (e.g., Nitrobacter). Anammox is a biochemical process of oxidizing ammonium (NH4+) into dinitrogen gas (N2) using nitrite as an electron acceptor. It occurs in the anammoxosome, a membrane bound compartment inside the cytoplasm, of anammox bacteria (e.g., Planctomycetes).

Modules complete in this genome
Assimilatory nitrate reduction, nitrate => ammonia (M00531)

Related pathways
Arginine biosynthesis; Alanine, aspartate and glutamate metabolism; Cyanoamino acid metabolism; Glyoxylate and dicarboxylate metabolism
